Organism: Anthoceros agrestis
Source: MapMan bin assignment (PLAZA 5.0)

Genes assigned to this bin (1):
- AagrBONN_evm.TU.Sc2ySwM_228.1203

MapMan bin: Coenzyme metabolism > chlorophyll metabolism > chlorophyll biosynthesis > magnesium-chelatase complex > component CHLD
Identifier: 7.13.1.1.1
Parent bin: Coenzyme metabolism > chlorophyll metabolism > chlorophyll biosynthesis > magnesium-chelatase complex
